A KEGG organism pathway
Organism: Humibacter ginsenosidimutans (Prokaryotes > Bacteria > Actinomycetota > Humibacter)
The steps and any description are KEGG's general ones. This genome's genes are matched to them by orthology.
Only part of this genome's gene assignments is listed here.

Genes:
* FPZ11_03110: dihydrofolate reductase [K00287; EC 1.5.1.3]
* FPZ11_03105: thymidylate synthase [K00560; EC 2.1.1.45]
* FPZ11_08640: serine hydroxymethyltransferase [K00600; EC 2.1.2.1]

The pathway described above: Folate transport and metabolism - Humibacter ginsenosidimutans
KEGG pathway huw04981
Class: Organismal Systems > Digestive system
